Neptuniibacter sp. QD72_48

Carbohydrate-active enzymes of this genome, by CAZy family (locus or protein name [GenBank protein]).
Taxonomy ID: 3398214
Lineage: cellular organisms; Bacteria; Pseudomonadati; Pseudomonadota; Gammaproteobacteria; Oceanospirillales; Oceanospirillaceae; Neptuniibacter; unclassified Neptuniibacter
Glycoside Hydrolases (GH) in 11 proteins; GlycosylTransferases (GT) in 36 proteins; Carbohydrate Esterases (CE) in 1 proteins; Carbohydrate-Binding Modules (CBM) in 5 proteins

GH3
  ACMXYX_07875 (NagZ) [XOM31068.1]
GH23
  ACMXYX_05900 [XOM30701.1]
  ACMXYX_10560 [XOM28251.1]
  ACMXYX_08930 [XOM27935.1]
  ACMXYX_03150 (MltF) [XOM30162.1]
  ACMXYX_10680 [XOM28273.1]
GH23+CBM50+CBM50+CBM50
  ACMXYX_09255 [XOM27997.1]
GH39
  ACMXYX_10515 [XOM28242.1]
GH73
  ACMXYX_14675 (FlgJ) [XOM29015.1]
GH103
  ACMXYX_15240 (MltB) [XOM29119.1]
GHnc
  ACMXYX_00605 [XOM29686.1]
GT1
  ACMXYX_04960 [XOM30518.1]
  ACMXYX_04610 [XOM30449.1]
  ACMXYX_13545 [XOM28807.1]
GT2
  ACMXYX_02785 [XOM30094.1]
  ACMXYX_01280 [XOM29814.1]
  ACMXYX_12040 [XOM28521.1]
  ACMXYX_00630 [XOM29691.1]
  ACMXYX_01295 [XOM29817.1]
  ACMXYX_04300 [XOM30387.1]
  ACMXYX_03375 [XOM30206.1]
GT4
  ACMXYX_00625 [XOM29690.1]
  ACMXYX_04330 [XOM30393.1]
  ACMXYX_02780 [XOM31186.1]
  ACMXYX_03365 [XOM30204.1]
  ACMXYX_09770 [XOM28097.1]
  ACMXYX_04370 [XOM30401.1]
  ACMXYX_01310 [XOM29820.1]
  ACMXYX_04305 [XOM30388.1]
  ACMXYX_03380 [XOM30207.1]
  ACMXYX_00650 [XOM29695.1]
GT9
  ACMXYX_01300 [XOM29818.1]
  ACMXYX_01180 (RfaC) [XOM29794.1]
  ACMXYX_01185 (WaaF) [XOM29795.1]
GT19
  ACMXYX_14900 (LpxB) [XOM29052.1]
GT25
  ACMXYX_01245 [XOM29807.1]
GT28
  ACMXYX_03640 (MurG) [XOM30255.1]
GT30
  ACMXYX_01345 (WaaA) [XOM29827.1]
GT32
  ACMXYX_01315 [XOM29821.1]
  ACMXYX_01240 [XOM29806.1]
GT51
  ACMXYX_01515 [XOM29861.1]
  ACMXYX_02065 (MrcB) [XOM29961.1]
  ACMXYX_09595 (PbpC) [XOM28064.1]
GT119
  ACMXYX_15245 (RodA) [XOM31242.1]
  ACMXYX_03635 (FtsW) [XOM30254.1]
GTnc
  ACMXYX_02800 [XOM30097.1]
  ACMXYX_10905 [XOM28316.1]
CE11
  ACMXYX_03670 (LpxC) [XOM30261.1]
CBM50
  ACMXYX_16970 [XOM29446.1]
  ACMXYX_14840 [XOM29042.1]
  ACMXYX_13870 [XOM28864.1]
  ACMXYX_00145 [XOM29595.1]